# Phagosome - Nanorana parkeri (Xizang Plateau frog)
KEGG pathway npr04145
Organism: Nanorana parkeri (Xizang Plateau frog) (Eukaryotes > Animals > Amphibians > Anura)
Genes are placed on KEGG's reference pathway by orthology. The organism may not use every step.
Class: Cellular Processes > Transport and catabolism

Interactions and regulation (reference wiring, genes placed by orthology):
Key: -> activation, -| inhibition, => induced expression, =| repressed expression, --- binding, -+- dissociation, ..> indirect effect, -/- lost interaction, ... state change.
the complex of EEA1 + RAB5A group (RAB5A, RAB5B, RAB5C, 108784960 [RAB5B]) --- PIK3C3
the complex of DYNC1H1 group (DYNC1H1, DYNC2H1, DYNC1I1, DYNC1I2, DYNC1LI2, DYNC1LI1) + RAB7A/108790460 [RAB7A] + RILP --- the complex of TUBA8 group (TUBA8, 108785785 [TUBA], 108787374 [TUBA], 108791406 [TUBA], 108794967 [TUBA], 108794992 [TUBA], 108798525 [TUBA], 108798526 [TUBA], 108799640 [TUBA], 108799641 [TUBA], 108799643 [TUBA]) + TUBB6 group (TUBB6, TUBB, TUBB4A, TUBB3, TUBB1, 108789369 [TUBB], 108789370 [TUBB], 108793408 [TUBB], 108798203 [TUBB])
TUBA8 group --- TUBB6 group

Genes:
PIK3C3 (108804436): phosphatidylinositol 3-kinase catalytic subunit type 3 isoform X1 [K00914; EC 2.7.1.137]
PIK3CA (108785765): phosphatidylinositol 4,5-bisphosphate 3-kinase catalytic subunit alpha isoform [K00922; EC 2.7.1.153]
PIK3CB (108796670): phosphatidylinositol 4,5-bisphosphate 3-kinase catalytic subunit beta isoform isoform X1 [K00922; EC 2.7.1.153]
PIK3CD (108798423): phosphatidylinositol 4,5-bisphosphate 3-kinase catalytic subunit delta isoform [K00922; EC 2.7.1.153]
108792547: alkaline phosphatase-like [K01077; EC 3.1.3.1]
108792548: alkaline phosphatase, tissue-nonspecific isozyme-like [K01077; EC 3.1.3.1]
ALPL (108802475): alkaline phosphatase, tissue-nonspecific isozyme [K01077; EC 3.1.3.1]
108791244: mast cell protease 1A-like isoform X1 [K01319; EC 3.4.21.20]
CTSB (108797919): cathepsin B [K01363; EC 3.4.22.1]
108788146: cathepsin L [K01365; EC 3.4.22.15]
108792701: cathepsin L [K01365; EC 3.4.22.15]
108792702: cathepsin L [K01365; EC 3.4.22.15]
CTSS (108789799): cathepsin S [K01368; EC 3.4.22.27]
108800693: cathepsin S [K01368; EC 3.4.22.27]
108789812: cathepsin K [K01371; EC 3.4.22.38]
108789813: cathepsin K [K01371; EC 3.4.22.38]
108790987: cathepsin D-like [K01379; EC 3.4.23.5]
108790992: cathepsin D-like [K01379; EC 3.4.23.5]
108792630: cathepsin D-like [K01379; EC 3.4.23.5]
MMP9 (108789114): matrix metalloproteinase-9 (gelatinase B) [K01403; EC 3.4.24.35]
DNM1 (108793097): dynamin-1 isoform X1 [K01528; EC 3.6.5.5]
DNM3 (108795568): dynamin-3 [K01528; EC 3.6.5.5]
ATP6V1H (108795944): V-type H+-transporting ATPase subunit H [K02144]
108794245: V-type H+-transporting ATPase subunit A [K02145; EC 7.1.2.2]
ATP6V1A (108800123): V-type H+-transporting ATPase subunit A [K02145; EC 7.1.2.2]
ATP6V0D2 (108786463): V-type H+-transporting ATPase subunit d [K02146]
ATP6V0D1 (108789585): V-type H+-transporting ATPase subunit d [K02146]
ATP6V1B1 (108790249): V-type proton ATPase subunit B, kidney isoform [K02147]
ATP6V1B2 (108795037): V-type proton ATPase subunit B, brain isoform [K02147]
ATP6V1C1 (108789394): V-type H+-transporting ATPase subunit C [K02148]
ATP6V1C2 (108801644): V-type H+-transporting ATPase subunit C [K02148]
ATP6V1D (108799092): V-type H+-transporting ATPase subunit D [K02149]
ATP6V1E1 (108791578): V-type H+-transporting ATPase subunit E [K02150]
ATP6V1F (108794794): V-type H+-transporting ATPase subunit F [K02151]
ATP6V1G2 (108793740): V-type H+-transporting ATPase subunit G [K02152]
108801356: V-type H+-transporting ATPase subunit G [K02152]
ATP6V1G1 (108802957): V-type H+-transporting ATPase subunit G [K02152]
ATP6V0E1 (108788757): V-type H+-transporting ATPase subunit e [K02153]
108792782: V-type H+-transporting ATPase subunit e [K02153]
ATP6V0A2 (108787776): V-type proton ATPase 116 kDa subunit a [K02154]
ATP6V0A1 (108792988): V-type proton ATPase 116 kDa subunit a isoform X1 [K02154]
ATP6V0A4 (108797770): V-type proton ATPase 116 kDa subunit a [K02154]
TCIRG1 (108801105): V-type proton ATPase 116 kDa subunit a [K02154]
ATP6V0C (108798315): V-type H+-transporting ATPase 16kDa proteolipid subunit [K02155]
PIK3R2 (108789013): phosphatidylinositol 3-kinase regulatory subunit beta [K02649]
PIK3R1 (108797628): phosphatidylinositol 3-kinase regulatory subunit alpha isoform X1 [K02649]
108802963: phosphoinositide-3-kinase regulatory subunit alpha/beta/delta [K02649]
ATP6V0B (108802210): V-type H+-transporting ATPase 21kDa proteolipid subunit [K03661]
108788042: V-type H+-transporting ATPase S1 subunit [K03662]
ATP6AP1 (108789208): V-type H+-transporting ATPase S1 subunit [K03662]
108791483: complement C3-like [K03990]
C3 (108794623): complement C3 [K03990]
108786594: mannose-binding protein C-like [K03991]
108788081: pulmonary surfactant-associated protein D-like [K03991]
108791741: complement component (3b/4b) receptor 1 [K04011]
RAC1 (108794473): ras-related C3 botulinum toxin substrate 1 [K04392]
DCTN1 (108796951): dynactin subunit 1 [K04648]
THBS2 (108789855): thrombospondin-2 [K04659]
THBS3 (108794774): thrombospondin-3 [K04659]
108796348: cartilage oligomeric matrix protein-like [K04659]
THBS4 (108797516): thrombospondin-4 [K04659]
CFTR (108802076): cystic fibrosis transmembrane conductance regulator [K05031; EC 5.6.1.6]
TAP1 (108788360): antigen peptide transporter 1 [K05653; EC 7.4.2.14]
TAP2 (108788391): antigen peptide transporter 2 [K05654; EC 7.4.2.14]
ACTG1 (108796718): actin, cytoplasmic 2 [K05692]
108799803: actin, cytoplasmic 1 [K05692]
ITGB1 (108792462): integrin beta-1 [K05719]
SYK (108787186): tyrosine-protein kinase SYK isoform X1 [K05855; EC 2.7.10.2]
CD36 (108792726): platelet glycoprotein 4 [K06259]
108801695: integrin alpha-M-like [K06461]
108799203: integrin beta-2-like [K06464]
108802456: integrin beta-2-like [K06464]
ITGA2 (108799979): LOW QUALITY PROTEIN: integrin alpha-2 [K06481]
ITGA5 (108797346): integrin alpha-5 [K06484]
ITGAV (108794469): integrin alpha-V isoform X1 [K06487]
ITGB3 (108797421): integrin beta-3 [K06493]
CD63 (108796499): CD63 antigen [K06497]
LAMP2 (108789926): lysosome-associated membrane glycoprotein 2 [K06528]
LAMP1 (108791689): lysosome-associated membrane glycoprotein 1 [K06528]
MSR1 (108794124): macrophage scavenger receptor 1 [K06558]
108793058: mannose receptor, C type [K06560]
MRC1 (108793334): mannose receptor, C type [K06560]
MRC2 (108797419): mannose receptor, C type [K06560]
PLA2R1 (108799784): mannose receptor, C type [K06560]
108801128: C-type lectin domain family 4 member L/M [K06563]
ITGB5 (108791265): LOW QUALITY PROTEIN: integrin beta-5 [K06588]
108786520: class I histocompatibility antigen, F10 alpha chain-like [K06751]
108786523: major histocompatibility complex class I-related gene protein-like [K06751]
108786524: major histocompatibility complex class I-related gene protein-like [K06751]
108786556: class I histocompatibility antigen, F10 alpha chain-like [K06751]
108788345: class I histocompatibility antigen, F10 alpha chain-like [K06751]
108788346: major histocompatibility complex class I-related gene protein-like [K06751]
108788373: class I histocompatibility antigen, F10 alpha chain-like [K06751]
108800515: class I histocompatibility antigen, F10 alpha chain-like [K06751]
108800521: class I histocompatibility antigen, F10 alpha chain-like [K06751]
108802227: class I histocompatibility antigen, F10 alpha chain-like [K06751]
108788347: HLA class II histocompatibility antigen, DM beta chain [K06752]
108788348: HLA class II histocompatibility antigen, DM beta chain-like [K06752]
108788351: class II histocompatibility antigen, M alpha chain [K06752]
108788352: rano class II histocompatibility antigen, B alpha chain-like [K06752]
108788365: H-2 class II histocompatibility antigen, A-Q alpha chain-like [K06752]
108788366: HLA class II histocompatibility antigen, DRB1-15 beta chain-like [K06752]
SEC61G (108799484): protein transport protein SEC61 subunit gamma and related proteins [K07342]
108785785: tubulin alpha-1A chain-like [K07374]
108787374: tubulin alpha-1 chain-like [K07374]
108791406: tubulin alpha-1A chain [K07374]
TUBA8 (108791579): tubulin alpha-8 chain [K07374]
108794967: tubulin alpha-8 chain-like [K07374]
108794992: tubulin alpha-3 chain [K07374]
108798525: tubulin alpha-1A chain-like [K07374]
108798526: tubulin alpha chain [K07374]
108799640: tubulin alpha-1A chain-like [K07374]
108799641: tubulin alpha-1A chain-like [K07374]
108799643: tubulin alpha chain isoform X1 [K07374]
TUBB6 (108787331): tubulin beta-6 chain isoform X1 [K07375]
108789369: tubulin beta-4B chain-like [K07375]
108789370: tubulin beta-4B chain isoform X1 [K07375]
TUBB (108790400): tubulin beta chain [K07375]
108793408: tubulin beta-2B chain isoform X1 [K07375]
TUBB4A (108794619): tubulin beta-4A chain isoform X1 [K07375]
TUBB3 (108795276): tubulin beta-3 chain isoform X1 [K07375]
108798203: tubulin beta-4B chain-like isoform X1 [K07375]
TUBB1 (108802729): tubulin beta-1 chain isoform X1 [K07375]
RAC2 (108783678): ras-related C3 botulinum toxin substrate 2 [K07860]
RAB27A (108787878): ras-related protein Rab-27A isoform X1 [K07885]
RAB27B (108798508): ras-related protein Rab-27B [K07886]
RAB5A (108797632): ras-related protein Rab-5A [K07887]
108784960: ras-related protein Rab-5B-like [K07888]
RAB5B (108790530): ras-related protein Rab-5B [K07888]
RAB5C (108788937): ras-related protein Rab-5C [K07889]
RAB7A (108784979): ras-related protein Rab-7a [K07897; EC 3.6.5.2]
108790460: ras-related protein Rab-7a-like [K07897; EC 3.6.5.2]
108802186: cytochrome b-245, alpha polypeptide [K08009]
NCF2 (108803334): neutrophil cytosolic factor 2 [K08010]
NCF1 (108784525): neutrophil cytosolic factor 1 [K08011]
NCF4 (108783693): neutrophil cytosolic factor 4 [K08012]
CANX (108785377): calnexin [K08054]
108783796: calreticulin-like [K08057]
CALR (108801525): calreticulin [K08057]
PIK3R4 (108795806): phosphoinositide 3-kinase regulatory subunit 4 [K08333; EC 2.7.11.1]
ATG12 (108789544): ubiquitin-like protein ATG12 [K08336]
ATG7 (108792929): ubiquitin-like modifier-activating enzyme ATG7 [K08337]
ATG5 (108784657): autophagy protein 5 [K08339]
GABARAPL2 (108786558): gamma-aminobutyric acid receptor-associated protein-like 2 [K08341]
108795396: gamma-aminobutyric acid receptor-associated protein-like 1 [K08341]
ATG4C (108784908): LOW QUALITY PROTEIN: cysteine protease ATG4C [K08342; EC 3.4.22.-]
ATG4A (108788811): cysteine protease ATG4A isoform X1 [K08342; EC 3.4.22.-]
ATG4B (108793033): cysteine protease ATG4B [K08342; EC 3.4.22.-]
108804019: cysteine protease ATG4 [K08342; EC 3.4.22.-]
ATG3 (108787681): ubiquitin-like-conjugating enzyme ATG3 [K08343]
STX7 (108798269): syntaxin-7 [K08488]
STX18 (108796575): syntaxin 18 [K08492]
SNAP23 (108789912): synaptosomal-associated protein 23 isoform X1 [K08508]
VAMP7 (108795350): vesicle-associated membrane protein 7 [K08515]
108801793: vesicle transport protein SEC22 [K08517]
SEC61B (108797277): protein transport protein SEC61 subunit beta [K09481]
COLEC12 (108797186): collectin sub-family member 12 [K10062]
M6PR (108799449): cation-dependent mannose-6-phosphate receptor [K10089]
108789207: ficolin-2-like [K10104]
108790449: ficolin-2-like [K10104]
TLR2 (108788197): toll-like receptor 2 isoform X1 [K10159]
108791424: toll-like receptor 2 [K10159]
108795015: toll-like receptor 2 [K10159]
108794768: toll-like receptor 4 [K10160]
108804653: toll-like receptor 6 [K10169]
DYNC1H1 (108788628): cytoplasmic dynein 1 heavy chain 1 [K10413]
DYNC2H1 (108795963): cytoplasmic dynein 2 heavy chain 1 [K10414]
DYNC1I1 (108790504): cytoplasmic dynein 1 intermediate chain 1 isoform X1 [K10415]
DYNC1I2 (108800485): cytoplasmic dynein 1 intermediate chain 2 isoform X1 [K10415]
DYNC1LI2 (108795244): cytoplasmic dynein 1 light intermediate chain 2 [K10416]
DYNC1LI1 (108795673): cytoplasmic dynein 1 light intermediate chain 1 isoform X1 [K10416]
DYNC2LI1 (108791882): cytoplasmic dynein 2 light intermediate chain 1 [K10417]
DYNLL2 (108787359): dynein light chain 2, cytoplasmic [K10418]
DYNLL1 (108787760): dynein light chain 1, cytoplasmic [K10418]
DYNLRB2 (108786166): dynein light chain roadblock-type 2 [K10419]
DYNLRB1 (108786806): dynein light chain roadblock-type 1 isoform X1 [K10419]
DYNLT3 (108784646): dynein light chain Tctex-type 3 [K10420]
DYNLT1 (108793482): dynein light chain Tctex-type 1 isoform X1 [K10420]
DCTN2 (108797989): dynactin subunit 2 isoform X1 [K10424]
DCTN4 (108786312): dynactin subunit 4 isoform X1 [K10426]
DCTN5 (108790988): dynactin subunit 5 [K10427]
DCTN6 (108796407): dynactin subunit 6 [K10428]
MAP1LC3A (108786803): microtubule-associated proteins 1A/1B light chain 3A [K10435]
108794273: microtubule-associated proteins 1A/1B light chain 3A-like [K10435]
MAP1LC3B (108800432): microtubule-associated proteins 1A/1B light chain 3B [K10435]
MAP1LC3C (108800969): microtubule-associated proteins 1A/1B light chain 3C [K10435]
108785838: myeloperoxidase-like [K10789; EC 1.11.2.2]
108785844: eosinophil peroxidase-like [K10789; EC 1.11.2.2]
108797850: eosinophil peroxidase-like [K10789; EC 1.11.2.2]
SEC61A1 (108784976): protein transport protein SEC61 subunit alpha [K10956]
108799594: aminopeptidase N-like [K11140; EC 3.4.11.2]
108799880: aminopeptidase N-like [K11140; EC 3.4.11.2]
HGS (108784759): hepatocyte growth factor-regulated tyrosine kinase substrate isoform X1 [K12182]
EEA1 (108790059): early endosome antigen 1 [K12478]
NOS1 (108785232): nitric oxide synthase, brain [K13240; EC 1.14.13.39]
108799017: syntaxin-4-like [K13502]
VAMP2 (108793791): vesicle-associated membrane protein 2 [K13504]
VAMP3 (108783781): vesicle-associated membrane protein 3 [K13505]
STX12 (108792953): syntaxin-12 [K13813]
CORO1A (108789156): coronin-1A isoform X1 [K13882]
RILP (108801733): rab-interacting lysosomal protein [K13883]
108791266: macrophage receptor with collagenous structure [K13884]
SCARB1 (108787927): scavenger receptor class B member 1 [K13885]
108789341: lysozyme C-1-like [K13915; EC 3.2.1.17]
108802541: lysozyme C-1-like [K13915; EC 3.2.1.17]
LYZ (108804556): lysozyme C [K13915; EC 3.2.1.17]
108794868: LOW QUALITY PROTEIN: serum albumin-like [K16141]
ACTR1A (108784575): alpha-centractin [K16575]
ACTR10 (108791731): actin-related protein 10 [K16576]
THBS1 (108796832): thrombospondin-1 [K16857]
RUBCN (108800188): run domain Beclin-1-interacting and cysteine-rich domain-containing protein [K19330]
RABGEF1 (108785853): Rab5 GDP/GTP exchange factor [K20131]
108786268: Rab5 GDP/GTP exchange factor [K20131]
OSBPL2 (108789672): oxysterol-binding protein-related protein 1/2 [K20174]
OSBPL1A (108794607): oxysterol-binding protein-related protein 1/2 [K20174]
VPS11 (108795003): vacuolar protein sorting-associated protein 11 homolog isoform X1 [K20179]
108791497: vacuolar protein sorting-associated protein 16 [K20180]
VPS16 (108799763): vacuolar protein sorting-associated protein 16 homolog [K20180]
VPS18 (108794344): vacuolar protein sorting-associated protein 18 homolog [K20181]
VPS33A (108787466): vacuolar protein sorting-associated protein 33A [K20182]
VPS39 (108789292): vam6/Vps39-like protein [K20183]
VPS41 (108788881): vacuolar protein sorting-associated protein 41 homolog isoform X1 [K20184]
108789211: vacuolar fusion protein MON1 [K20195]
MON1A (108802653): vacuolar fusion protein MON1 [K20195]
108802104: autophagy-related protein 16-2 [K20868]
UVRAG (108792520): UV radiation resistance-associated gene protein [K21249]
CYBB (108792287): NADPH oxidase 2 [K21421; EC 1.-.-.-]
HVCN1 (108788532): voltage-gated hydrogen channel 1 [K22644]
DNM2 (108797846): dynamin-2 isoform X1 [K23484; EC 3.6.5.5]
108786955: bactericidal permeability-increasing protein-like [K25374]
108787970: bactericidal permeability-increasing protein-like [K25374]
CCZ1 (108795898): vacuolar fusion protein CCZ1, animal type [K27045]
GAPVD1 (108784471): GTPase-activating protein and VPS9 domain-containing protein 1 [K27566]
